A KEGG organism pathway
Organism: Candidatus Methylopumilus turicensis (Prokaryotes > Bacteria > Betaproteobacteria > Methylopumilus)
Projected from a reference pathway through KEGG orthologs, so not all of it need apply to this organism.

[Reactions]
* L-Methionine => S-Adenosyl-L-methionine. Orthophosphate + Diphosphate + S-Adenosyl-L-methionine <=> ATP + L-Methionine + H2O (R00177, EC 2.5.1.6). Catalysed by S-adenosylmethionine synthetase: metK (BN1209_0100).
* 3-Dehydroshikimate => 3,5-Dehydroshikimate. 3-Dehydroshikimate + NADP+ <=> 3,5-Dehydroshikimate + NADPH + H+ (R12885, EC 1.1.1.25). Catalysed by shikimate dehydrogenase: aroE (BN1209_1738).

Name of this pathway: Biosynthesis of various plant secondary metabolites - Candidatus Methylopumilus turicensis
KEGG pathway mbac00999
Class: Metabolism > Biosynthesis of other secondary metabolites
